Organism: Nitrobacter hamburgensis X14, genome GCF_000013885.1 (Alphaproteobacteria); 2 of 3 orthologous groups of one pathway present.

- SrkA, Homoserine kinase (COG2334; EC 2.7.1.39): NHAM_RS19200 (WP_011512105.1, 326 aa)
  L-homoserine + ATP = O-phospho-L-homoserine + ADP + H(+)
- ThrC, Threonine synthase (COG0498; EC 4.2.3.1): NHAM_RS01320 (WP_011508866.1, 472 aa)
  O-phospho-L-homoserine + H2O = L-threonine + phosphate
Not found in this genome: ThrB (COG0083)

Pathway or system: Threonine biosynthesis.
